Organism: Burkholderia paludis. Proteins placed by automatic annotation (unreviewed entries).

Other members. Genes: BPA30113_05567 (A0A6J5F7T5)

Pathway: 3-chlorocatechol degradation (aromatic compound metabolism) in Burkholderia paludis.
